beta-Alanine metabolism - Desulfuromonas versatilis
KEGG pathway dve00410
Organism: Desulfuromonas versatilis (Prokaryotes > Bacteria > Thermodesulfobacteriota > Desulfuromonas)
Derived from the reference map by orthology, which does not show that the pathway is active here.
Class: Metabolism > Metabolism of other amino acids

Reactions
* Propanoyl-CoA <=> Propenoyl-CoA. Electron-transferring flavoprotein + Propanoyl-CoA <=> Reduced electron-transferring flavoprotein + Propenoyl-CoA (R04432, EC 1.3.8.1). Catalysed by butyryl-CoA dehydrogenase: DESUT3_19920.
* Propenoyl-CoA <=> 3-Hydroxypropionyl-CoA. 3-Hydroxypropionyl-CoA <=> Propenoyl-CoA + H2O (R03045, EC 4.2.1.17). Catalysed by 3-hydroxyacyl-CoA dehydrogenase / enoyl-CoA hydratase / 3-hydroxybutyryl-CoA epimerase: DESUT3_13470.
* beta-Alanine <=> 3-Oxopropanoate. beta-Alanine + 2-Oxoglutarate <=> 3-Oxopropanoate + L-Glutamate (R00908, EC 2.6.1.19). Catalysed by 4-aminobutyrate aminotransferase / (S)-3-amino-2-methylpropionate transaminase / 5-aminovalerate transaminase: gabT (DESUT3_13310).
* beta-Alanine => Pantothenate. ATP + (R)-Pantoate + beta-Alanine <=> AMP + Diphosphate + Pantothenate (R02473, EC 6.3.2.1). Catalysed by pantoate--beta-alanine ligase: panC (DESUT3_23950).
* L-Aspartate => beta-Alanine. L-Aspartate <=> beta-Alanine + CO2 (R00489, EC 4.1.1.11, 4.1.1.15). Catalysed by aspartate 1-decarboxylase: panD (DESUT3_23940); glutamate decarboxylase: DESUT3_12960.
* 3-Aminopropanal => beta-Alanine. 3-Aminopropanal + NAD+ + H2O <=> beta-Alanine + NADH + H+ (R00904, EC 1.2.1.3). Catalysed by aldehyde dehydrogenase (NAD+): aldA (DESUT3_04030).
* 4-Aminobutyraldehyde => 4-Aminobutanoate. 4-Aminobutyraldehyde + NAD+ + H2O <=> 4-Aminobutanoate + NADH + H+ (R02549, EC 1.2.1.3). Catalysed by aldehyde dehydrogenase (NAD+): aldA.

Compounds on the reference map, across all species
Acetyl-CoA; L-Aspartate; Malonyl-CoA; beta-Alanine; Propanoyl-CoA; Uracil; L-Histidine; 3-Oxopropanoate; Spermidine; 4-Aminobutanoate; Malonate; Carnosine; 5,6-Dihydrouracil; 4-Aminobutyraldehyde; Spermine; Propynoate; Pantothenate; Propenoyl-CoA; 1,3-Diaminopropane; 3-Hydroxypropanoate; N-Acetyl-beta-alanine; beta-Alanyl-N(pi)-methyl-L-histidine; beta-Alanyl-CoA; 3-Ureidopropionate; D-4'-Phosphopantothenate; Quinolinate; beta-Alanyl-L-arginine; beta-Alanyl-L-lysine; 3-Aminopropanal; 3-Hydroxypropionyl-CoA; beta-Nitropropanoate; 3-Aminopropiononitrile

Related pathways
* Fatty acid biosynthesis; Pyrimidine metabolism; Alanine, aspartate and glutamate metabolism; Arginine and proline metabolism; Cyanoamino acid metabolism; Propanoate metabolism; Pantothenate and CoA biosynthesis
